Organism: Fulvimonas soli. Proteins placed by automatic annotation (unreviewed entries).

Other members. Genes: lspA (C7456_101166, A0A316IIU7)

Pathway: lipoprotein biosynthesis (signal peptide cleavage) (protein modification) in Fulvimonas soli.
